A KEGG organism pathway
Organism: Sinorhizobium fredii HH103 (Prokaryotes > Bacteria > Alphaproteobacteria > Sinorhizobium)
The steps and any description are KEGG's general ones. This genome's genes are matched to them by orthology.

## Reactions
  L-Methionine => S-Adenosyl-L-methionine. Orthophosphate + Diphosphate + S-Adenosyl-L-methionine <=> ATP + L-Methionine + H2O (R00177, EC 2.5.1.6). Catalysed by S-adenosylmethionine synthetase: metK (SFHH103_00047).
  cis-beta-D-Glucosyl-2-hydroxycinnamate => cis-2-Hydroxycinnamate. cis-beta-D-Glucosyl-2-hydroxycinnamate + H2O <=> cis-2-Hydroxycinnamate + D-Glucose (R04998, EC 3.2.1.21). Catalysed by beta-glucosidase: SFHH103_02955.
  3-Dehydroshikimate => 3,5-Dehydroshikimate. 3-Dehydroshikimate + NADP+ <=> 3,5-Dehydroshikimate + NADPH + H+ (R12885, EC 1.1.1.25). Catalysed by shikimate dehydrogenase: aroE (SFHH103_03501).

## Compounds on the reference map, across all species
S-Adenosyl-L-methionine; Acetyl-CoA; Oxaloacetate; L-Aspartate; L-Methionine; Phosphoenolpyruvate; L-Tryptophan; L-Phenylalanine; L-Tyrosine; Malonyl-CoA; Anthranilate; Agmatine; p-Coumaroyl-CoA; Chorismate; Prephenate; Caffeoyl-CoA; Geranylgeranyl diphosphate; Feruloyl-CoA; trans-Cinnamate; trans,trans-Farnesyl diphosphate; Indole; Shikimate; Coniferyl alcohol; Squalene; Bergaptol; Xanthotoxol; (S)-2,3-Epoxysqualene; 1-O-Galloyl-beta-D-glucose; 3-(2-Hydroxyphenyl)propanoate; Gallate; Scopolin; Bergapten; Scopoletin; trans-2-Hydroxycinnamate; Xanthotoxin; Isopimpinellin; Dihydrocoumarin; 3-Dehydroshikimate; 5-Hydroxyxanthotoxin; Indoleglycerol phosphate; p-Coumaroylagmatine; Pentagalloylglucose; DIMBOA-glucoside; trans-beta-D-Glucosyl-2-hydroxycinnamate; Nicotianamine; (+)-Pinoresinol; cis-2-Hydroxycinnamate; cis-beta-D-Glucosyl-2-hydroxycinnamate; Coumarin; Zeaxanthin; Dronabinol; Cannabidiol; Gramine; Hordatine A; Hordatine B; Crocetin; Crocin; beta-Amyrin; Echinocystic acid; Ginsenoside Rg1; Quillaic acid; Angelicin; Esculetin; Fraxetin; Marmesin; Psoralen; Scoparone; Umbelliferone; Deoxypodophyllotoxin; Dihydroanhydropodorhizol; Lariciresinol; Matairesinol; Cannabidiolic acid; Podophyllotoxin; 3-Hydroxyindolin-2-one; Indolin-2-one; 2'-Deoxymugineic acid; 3''-Deamino-3''-oxonicotianamine; Mugineic acid; 3-Epihydroxymugineic acid; 3-Epihydroxy-2'-deoxymugineic acid; HBOA; DIBOA; DIBOA-glucoside; Picrocrocin; Safranal; Oleanolic acid; trans-Crocetin (beta-D-glucosyl) (beta-D-gentibiosyl) ester; TRIBOA-glucoside; Isoscopoletin; Osthenol; Demethylsuberosin; Secoisolariciresinol; Feruloylagmatine; (+)-Columbianetin; Crocetin dialdehyde; (3S)-3-Hydroxycyclocitral; Dammarenediol-II; beta-D-Glucosyl crocetin; Bis(beta-D-glucosyl) crocetin; beta-D-Gentiobiosyl crocetin; Cannabigerolate; 3,5,7-Trioxododecanoyl-CoA; 2,4-Dihydroxy-6-pentylbenzoate; (-)-Lariciresinol; (-)-Pinoresinol; (+)-Secoisolariciresinol; Ginsenoside Rb1; Protopanaxadiol; Protopanaxatriol; Ginsenoside Rd; Ginsenoside Rg3; Ginsenoside F2; Ginsenoside F1; beta-Citraurin; Bursehernin; (-)-5'-Demethylyatein; Pluviatolide; 6-Hydroxyferuloyl-CoA; 3-(Aminomethyl)indole; (1H-Indol-3-yl)-N-methylmethanamine; Delta9-Tetrahydrocannabinolate; Sideretin; 2,4-Dihydroxycinnamoyl-CoA; Ginsenoside C-K; (20S)-Ginsenoside Rh2; Ginsenoside Rh1; Bergamottin; Epoxybergamottin; 6',7'-Dihydroxybergamottin; 3,5-Dehydroshikimate; 5,8-Dihydroxypsoralen; 8-Hydroxybergapten; 6,7,8-Trihydroxycoumarin; Quillaic acid 3-O-beta-D-glucuronide; Quillaic acid 3-O-beta-D-galactosyl-1,2-beta-D-glucuronide; Quillaic acid 3-O-beta-D-xylosyl-1,3-(beta-D-galactosyl-1,2)-beta-D-glucuronide; Quillaic acid 3-O-alpha-L-rhamnosyl-1,3-(beta-D-galactosyl-1,2)-beta-D-glucuronide; Quillaic acid 3-O-beta-D-xylosyl-1,3-(beta-D-galactosyl-1,2)-beta-D-glucuronide-28-O-beta-D-fucoside; Quillaic acid 3-O-alpha-L-rhamnosyl-1,3-(beta-D-galactosyl-1,2)-beta-D-glucuronide-28-O-beta-D-fucoside; Quillaic acid 3-O-beta-D-xylosyl-1,3-(beta-D-galactosyl-1,2)-beta-D-glucuronide-28-O-alpha-L-rhamnosyl-1,2-beta-D-fucoside; Quillaic acid 3-O-alpha-L-rhamnosyl-1,3-(beta-D-galactosyl-1,2)-beta-D-glucuronide-28-O-alpha-L-rhamnosyl-1,2-beta-D-fucoside; Quillaic acid 3-O-beta-D-xylosyl-1,3-(beta-D-galactosyl-1,2)-beta-D-glucuronide-28-O-beta-D-xylosyl-1,4-alpha-L-rhamnosyl-1,2-beta-D-fucoside; Quillaic acid 3-O-alpha-L-rhamnosyl-1,3-(beta-D-galactosyl-1,2)-beta-D-glucuronide-28-O-beta-D-xylosyl-1,4-alpha-L-rhamnosyl-1,2-beta-D-fucoside; Quillaic acid 3-O-beta-D-xylosyl-1,3-(beta-D-galactosyl-1,2)-beta-D-glucuronide-28-O-beta-D-xylosyl-1,3-beta-D-xylosyl-1,4-alpha-L-rhamnosyl-1,2-beta-D-fucoside; Quillaic acid 3-O-alpha-L-rhamnosyl-1,3-(beta-D-galactosyl-1,2)-beta-D-glucuronide-28-O-beta-D-xylosyl-1,3-beta-D-xylosyl-1,4-alpha-L-rhamnosyl-1,2-beta-D-fucoside; Quillaic acid 3-O-beta-D-xylosyl-1,3-(beta-D-galactosyl-1,2)-beta-D-glucuronide-28-O-beta-D-apiosyl-1,3-beta-D-xylosyl-1,4-alpha-L-rhamnosyl-1,2-beta-D-fucoside; Quillaic acid 3-O-alpha-L-rhamnosyl-1,3-(beta-D-galactosyl-1,2)-beta-D-glucuronide-28-O-beta-D-apiosyl-1,3-beta-D-xylosyl-1,4-alpha-L-rhamnosyl-1,2-beta-D-fucoside; Quillaic acid 3-O-beta-D-xylosyl-1,3-(beta-D-galactosyl-1,2)-beta-D-glucuronide 28-O-beta-D-apiosyl-1,3-beta-D-xylosyl-1,4-(beta-D-glucosyl-1,3)-alpha-L-rhamnosyl-1,2-(alpha-L-rhamnosyl-1,3)-4-O-acetyl-beta-D-fucoside

The pathway described above: Biosynthesis of various plant secondary metabolites - Sinorhizobium fredii HH103
KEGG pathway sfh00999
Class: Metabolism > Biosynthesis of other secondary metabolites

## Related pathways
  Glycolysis / Gluconeogenesis; Citrate cycle (TCA cycle); Cysteine and methionine metabolism; Phenylalanine, tyrosine and tryptophan biosynthesis; Terpenoid backbone biosynthesis
